Ligand: ENSOARG00020015168
Organism: Ovis aries

Receptors in cell-cell communication lists:
1. CD44: listed by ConnectomeDB2025; inferred from the human pair; PMID 25708025
2. TLR2 (Toll-like receptor 2): listed by ConnectomeDB2025; inferred from the human pair; PMID 26643105
3. TLR4: listed by ConnectomeDB2025; inferred from the human pair; PMID 26643105